Ascorbate and aldarate metabolism - Dolichospermum flos-aquae
KEGG pathway dfs00053
Organism: Dolichospermum flos-aquae (Prokaryotes > Bacteria > Cyanobacteriota > Dolichospermum)
Projected from a reference pathway through KEGG orthologs, so not all of it need apply to this organism.
Class: Metabolism > Carbohydrate metabolism

## UDP-GlcA/GalA biosynthesis, UDP-Glc => UDP-GlcA => UDP-GalA (module M00999, complete in this genome)
1) UDP-glucose => UDP-glucuronate. UDP-glucose + H2O + 2 NAD+ <=> UDP-glucuronate + 2 NADH + 2 H+ (R00286, EC 1.1.1.22). Catalysed by UDPglucose 6-dehydrogenase: HGD76_16020.
2) UDP-glucuronate <=> UDP-D-galacturonate (R01385, EC 5.1.3.6). Catalysed by UDP-glucuronate 4-epimerase: HGD76_21995.

## Further reactions
D-Glucuronolactone <=> D-Glucarate. D-Glucuronolactone + NAD+ + 2 H2O <=> D-Glucarate + NADH + H+ (R02957, EC 1.2.1.3). Catalysed by aldehyde dehydrogenase (NAD+): HGD76_22405.
2,5-Dioxopentanoate <=> 2-Oxoglutarate. 2,5-Dioxopentanoate + NADP+ + H2O <=> 2-Oxoglutarate + NADPH + H+ (R00264, EC 1.2.1.3). Catalysed by aldehyde dehydrogenase (NAD+): HGD76_22405.

## Compounds on the reference map, across all species
Pyruvate; 2-Oxoglutarate; UDP-glucose; Ascorbate; GDP-mannose; myo-Inositol; UDP-glucuronate; D-Glucuronate; D-Arabinose; D-Xylulose 5-phosphate; L-Arabinose; D-Galacturonate; 2,5-Dioxopentanoate; L-Arabinonate; D-Tagaturonate; UDP-D-galacturonate; 3-Dehydro-L-gulonate; D-Arabinono-1,4-lactone; 5-Dehydro-4-deoxy-D-glucarate; 2-Dehydro-3-deoxy-L-arabinonate; L-Gulonate; D-Glucarate; D-Arabinonate; D-Galactarate; L-Gulono-1,4-lactone; Monodehydroascorbate; L-Ribulose 5-phosphate; L-Arabinono-1,4-lactone; L-Galactono-1,4-lactone; 2-Hydroxy-3-oxopropanoate; Threonate; L-Galactose; GDP-L-galactose; D-Glucuronolactone; beta-D-Glucuronoside; 3-Dehydro-L-threonate; L-xylo-Hexulonolactone; L-Xylulose 5-phosphate; 2-Dehydro-3-deoxy-D-xylonate; 2-Dehydro-3-deoxy-D-glucarate; 1-Phospho-alpha-D-galacturonate; (4R,5S)-4,5,6-Trihydroxy-2,3-dioxohexanoate; D-Glucuronate 1-phosphate; L-Xylonate; L-Lyxonate; Dehydroascorbate; Dehydro-D-arabinono-1,4-lactone; 3-Dehydro-L-gulonate 6-phosphate; L-Gulose; L-Gulose 1-phosphate; GDP-L-gulose; beta-L-Galactose 1-phosphate; L-Galactonate; L-Ascorbate 6-phosphate; D-Galactaro-1,5-lactone; D-Galactaro-1,4-lactone; L-Galactono-1,5-lactone

## Modules complete in this genome
UDP-GlcA/GalA biosynthesis, UDP-Glc => UDP-GlcA => UDP-GalA (M00999)

## Related pathways
Citrate cycle (TCA cycle); Pentose and glucuronate interconversions; Fructose and mannose metabolism; Amino sugar and nucleotide sugar metabolism; Glyoxylate and dicarboxylate metabolism
